External stimuli response > light > UV-A/blue light > cryptochrome-mediated photoperception
Tripterygium wilfordii, MapMan bin assignment (PLAZA 5.0)

Identifier: 26.1.2.1
Parent bin: External stimuli response > light > UV-A/blue light
Child terms with annotated genes: External stimuli response > light > UV-A/blue light > cryptochrome-mediated photoperception > cryptochrome photoreceptor (CRY) (3); External stimuli response > light > UV-A/blue light > cryptochrome-mediated photoperception > transcriptional regulator (CIB) (20); External stimuli response > light > UV-A/blue light > cryptochrome-mediated photoperception > cryptochrome-signalling inhibitor (BIC) (3)

External stimuli response > light > UV-A/blue light > cryptochrome-mediated photoperception > cryptochrome photoreceptor (CRY) (3):
TWI12G0842, TWI34G0460, TWI36G0879

External stimuli response > light > UV-A/blue light > cryptochrome-mediated photoperception > transcriptional regulator (CIB) (20):
- TWI12G0712
- TWI18G0064
- TWI18G1112
- TWI23G0260
- TWI31G0165
- TWI31G0740
- TWI36G1142
- TWI36G1459
- TWI39G0303
- TWI53G0530
- TWI56G1122
- TWI60G0049
- TWI73G0536
- TWI75G0295
- TWI75G0722
- TWI75G1650
- TWI75G1851
- TWI79G0336
- TWI79G0915
- TWI81G0093

External stimuli response > light > UV-A/blue light > cryptochrome-mediated photoperception > cryptochrome-signalling inhibitor (BIC) (3):
TWI74G0300, TWI79G0898, TWI53G1371
